Glycerolipid metabolism in Gasterosteus aculeatus aculeatus

Class: Lipid metabolism. Proteins placed by automatic annotation (unreviewed entries).

Member: diacylglycerol kinase (ATP) (EC 2.7.1.107). Genes: ENSGACG00000009197.2 (G3P3G7), ENSGACG00000016877.2 (G3PXG2)
  a 1,2-diacyl-sn-glycerol + ATP = a 1,2-diacyl-sn-glycero-3-phosphate + ADP + H(+) [RHEA:10272]
  1,2-di-(9Z-octadecenoyl)-sn-glycerol + ATP = 1,2-di-(9Z-octadecenoyl)-sn-glycero-3-phosphate + ADP + H(+) [RHEA:40327]
Member: diacylglycerol kinase (ATP) (EC 2.7.1.107). Genes: ENSGACG00000007902.2 (G3NYR4), DGKZ (G3PRK2)
  a 1,2-diacyl-sn-glycerol + ATP = a 1,2-diacyl-sn-glycero-3-phosphate + ADP + H(+) [RHEA:10272]
  1,2-di-(9Z-octadecenoyl)-sn-glycerol + ATP = 1,2-di-(9Z-octadecenoyl)-sn-glycero-3-phosphate + ADP + H(+) [RHEA:40327]
  1-octadecanoyl-2-(5Z,8Z,11Z,14Z-eicosatetraenoyl)-sn-glycerol + ATP = 1-octadecanoyl-2-(5Z,8Z,11Z,14Z-eicosatetraenoyl)-sn-glycero-3-phosphate + ADP + H(+) [RHEA:40323]
Member: diacylglycerol kinase (ATP) (EC 2.7.1.107). Genes: ENSGACG00000008651.2 (G3P1J8), ENSGACG00000012786.2 (G3PH35)
  a 1,2-diacyl-sn-glycerol + ATP = a 1,2-diacyl-sn-glycero-3-phosphate + ADP + H(+) [RHEA:10272]
  1,2-di-(9Z-octadecenoyl)-sn-glycerol + ATP = 1,2-di-(9Z-octadecenoyl)-sn-glycero-3-phosphate + ADP + H(+) [RHEA:40327]
  1-octadecanoyl-2-(5Z,8Z,11Z,14Z-eicosatetraenoyl)-sn-glycerol + ATP = 1-octadecanoyl-2-(5Z,8Z,11Z,14Z-eicosatetraenoyl)-sn-glycero-3-phosphate + ADP + H(+) [RHEA:40323]
  1,2-didecanoyl-sn-glycerol + ATP = 1,2-didecanoyl-sn-glycero-3-phosphate + ADP + H(+) [RHEA:43428]
Member: diacylglycerol kinase (ATP) (EC 2.7.1.107). Genes: ENSGACG00000018212.2 (G3Q2I0)
  a 1,2-diacyl-sn-glycerol + ATP = a 1,2-diacyl-sn-glycero-3-phosphate + ADP + H(+) [RHEA:10272]
  1,2-di-(9Z-octadecenoyl)-sn-glycerol + ATP = 1,2-di-(9Z-octadecenoyl)-sn-glycero-3-phosphate + ADP + H(+) [RHEA:40327]
  1-octadecanoyl-2-(9Z,12Z)-octadecadienoyl-sn-glycerol + ATP = 1-octadecanoyl-2-(9Z,12Z-octadecadienoyl)-sn-glycero-3-phosphate + ADP + H(+) [RHEA:40339]
  1-eicosanoyl-2-(5Z,8Z,11Z,14Z)-eicosatetraenoyl-sn-glycerol + ATP = 1-eicosanoyl-2-(5Z,8Z,11Z,14Z)-eicosatetraenoyl-sn-glycero-3-phosphate + ADP + H(+) [RHEA:40331]
  1,2-di-(5Z,8Z,11Z,14Z)-eicosatetraenoyl-sn-glycerol + ATP = 1,2-di-(5Z,8Z,11Z,14Z)-eicosatetraenoyl-sn-glycero-3-phosphate + ADP + H(+) [RHEA:40351]
  1-hexadecanoyl-2-(5Z,8Z,11Z,14Z-eicosatetraenoyl)-sn-glycerol + ATP = 1-hexadecanoyl-2-(5Z,8Z,11Z,14Z-eicosatetraenoyl)-sn-glycero-3-phosphate + ADP + H(+) [RHEA:40335]
  1,2-di-(9Z,12Z-octadecadienoyl)-sn-glycerol + ATP = 1,2-di-(9Z,12Z-octadecadienoyl)-sn-glycero-3-phosphate + ADP + H(+) [RHEA:40355]
Member: diacylglycerol kinase (ATP) (EC 2.7.1.107); acylglycerol kinase (EC 2.7.1.94); ceramide kinase (EC 2.7.1.138). Genes: ENSGACG00000013670.2 (G3PKE6)
  1,2-di-(9Z-octadecenoyl)-sn-glycerol + ATP = 1,2-di-(9Z-octadecenoyl)-sn-glycero-3-phosphate + ADP + H(+) [RHEA:40327]
  a 1,2-diacyl-sn-glycerol + ATP = a 1,2-diacyl-sn-glycero-3-phosphate + ADP + H(+) [RHEA:10272]
  a monoacylglycerol + ATP = a monoacyl-sn-glycero-3-phosphate + ADP + H(+) [RHEA:19293]
  a 1-acyl-sn-glycerol + ATP = a 1-acyl-sn-glycero-3-phosphate + ADP + H(+) [RHEA:33747]
  1-(5Z,8Z,11Z,14Z-eicosatetraenoyl)-sn-glycerol + ATP = 1-(5Z,8Z,11Z,14Z-eicosatetraenoyl)-sn-glycero-3-phosphate + ADP + H(+) [RHEA:43328]
  an N-acylsphing-4-enine + ATP = an N-acylsphing-4-enine 1-phosphate + ADP + H(+) [RHEA:17929]
  1-(9Z-octadecenoyl)-sn-glycerol + ATP = 1-(9Z-octadecenoyl)-sn-glycero-3-phosphate + ADP + H(+) [RHEA:41079]
  1-hexadecanoyl-sn-glycerol + ATP = 1-hexadecanoyl-sn-glycero-3-phosphate + ADP + H(+) [RHEA:43308]
  N-(hexanoyl)sphing-4-enine + ATP = N-hexanoylsphing-4-enine 1-phosphate + ADP + H(+) [RHEA:43312]
  2-(5Z,8Z,11Z,14Z-eicosatetraenoyl)-glycerol + ATP = 2-(5Z,8Z,11Z,14Z-eicosatetraenoyl)-sn-glycero-3-phosphate + ADP + H(+) [RHEA:43316]
  a 2-acylglycerol + ATP = a 2-acyl-sn-glycerol 3-phosphate + ADP + H(+) [RHEA:39847]
Member: diacylglycerol kinase (ATP) (EC 2.7.1.107). Genes: ENSGACG00000020085.2 (G3Q9H2)
  1,2-di-(9Z-octadecenoyl)-sn-glycerol + ATP = 1,2-di-(9Z-octadecenoyl)-sn-glycero-3-phosphate + ADP + H(+) [RHEA:40327]
  a 1,2-diacyl-sn-glycerol + ATP = a 1,2-diacyl-sn-glycero-3-phosphate + ADP + H(+) [RHEA:10272]
  1-octadecanoyl-2-(5Z,8Z,11Z,14Z-eicosatetraenoyl)-sn-glycerol + ATP = 1-octadecanoyl-2-(5Z,8Z,11Z,14Z-eicosatetraenoyl)-sn-glycero-3-phosphate + ADP + H(+) [RHEA:40323]
Member: diacylglycerol kinase (ATP) (EC 2.7.1.107). Genes: ENSGACG00000000456.2 (G3N5L2), ENSGACG00000008651.2 (G3P1J1)
  1,2-di-(9Z-octadecenoyl)-sn-glycerol + ATP = 1,2-di-(9Z-octadecenoyl)-sn-glycero-3-phosphate + ADP + H(+) [RHEA:40327]
  a 1,2-diacyl-sn-glycerol + ATP = a 1,2-diacyl-sn-glycero-3-phosphate + ADP + H(+) [RHEA:10272]
  1-octadecanoyl-2-(5Z,8Z,11Z,14Z-eicosatetraenoyl)-sn-glycerol + ATP = 1-octadecanoyl-2-(5Z,8Z,11Z,14Z-eicosatetraenoyl)-sn-glycero-3-phosphate + ADP + H(+) [RHEA:40323]
  1,2-didecanoyl-sn-glycerol + ATP = 1,2-didecanoyl-sn-glycero-3-phosphate + ADP + H(+) [RHEA:43428]
Member: diacylglycerol kinase (ATP) (EC 2.7.1.107); alkylglycerol kinase (EC 2.7.1.93). Genes: ENSGACG00000010810.2 (G3P9R0)
  1,2-di-(9Z-octadecenoyl)-sn-glycerol + ATP = 1,2-di-(9Z-octadecenoyl)-sn-glycero-3-phosphate + ADP + H(+) [RHEA:40327]
  a 1,2-diacyl-sn-glycerol + ATP = a 1,2-diacyl-sn-glycero-3-phosphate + ADP + H(+) [RHEA:10272]
  1-octadecanoyl-2-(5Z,8Z,11Z,14Z-eicosatetraenoyl)-sn-glycerol + ATP = 1-octadecanoyl-2-(5Z,8Z,11Z,14Z-eicosatetraenoyl)-sn-glycero-3-phosphate + ADP + H(+) [RHEA:40323]
  1,2-didecanoyl-sn-glycerol + ATP = 1,2-didecanoyl-sn-glycero-3-phosphate + ADP + H(+) [RHEA:43428]
  1-O-hexadecyl-sn-glycerol + ATP = 1-O-hexadecyl-sn-glycero-3-phosphate + ADP + H(+) [RHEA:41672]
  1-O-hexadecyl-2-acetyl-sn-glycerol + ATP = 1-O-hexadecyl-2-acetyl-sn-glycero-3-phosphate + ADP + H(+) [RHEA:41676]
  a 1-O-alkyl-sn-glycerol + ATP = a 1-O-alkyl-sn-glycero-3-phosphate + ADP + H(+) [RHEA:16937]
  1-O-alkyl-2-acyl-sn-glycerol + ATP = 1-O-alkyl-2-acyl-sn-glycero-3-phosphate + ADP + H(+) [RHEA:44072]
  1-O-hexadecyl-2-(5Z,8Z,11Z,14Z-eicosatetraenoyl)-sn-glycerol + ATP = 1-O-hexadecyl-2-(5Z,8Z,11Z,14Z-eicosatetraenoyl)-sn-glycero-3-phosphate + ADP + H(+) [RHEA:40403]
  1-hexadecanoyl-2-(9Z-octadecenoyl)-sn-glycerol + ATP = 1-hexadecanoyl-2-(9Z-octadecenoyl)-sn-glycero-3-phosphate + ADP + H(+) [RHEA:43416]
  1-O-hexadecyl-2-(9Z-octadecenoyl)-sn-glycerol + ATP = 1-O-hexadecyl-2-(9Z-octadecenoyl)-sn-glycero-3-phosphate + ADP + H(+) [RHEA:40407]
  2-(9Z-octadecenoyl)-glycerol + ATP = 2-(9Z-octadecenoyl)-sn-glycero-3-phosphate + ADP + H(+) [RHEA:63328]
  1,2-dihexadecanoyl-sn-glycerol + ATP = 1,2-dihexadecanoyl-sn-glycero-3-phosphate + ADP + H(+) [RHEA:63324]
Member: diacylglycerol kinase (ATP) (EC 2.7.1.107); alkylglycerol kinase (EC 2.7.1.93). Genes: ENSGACG00000010810.2 (G3P9Q1)
  1,2-di-(9Z-octadecenoyl)-sn-glycerol + ATP = 1,2-di-(9Z-octadecenoyl)-sn-glycero-3-phosphate + ADP + H(+) [RHEA:40327]
  a 1,2-diacyl-sn-glycerol + ATP = a 1,2-diacyl-sn-glycero-3-phosphate + ADP + H(+) [RHEA:10272]
  1-octadecanoyl-2-(5Z,8Z,11Z,14Z-eicosatetraenoyl)-sn-glycerol + ATP = 1-octadecanoyl-2-(5Z,8Z,11Z,14Z-eicosatetraenoyl)-sn-glycero-3-phosphate + ADP + H(+) [RHEA:40323]
  1,2-didecanoyl-sn-glycerol + ATP = 1,2-didecanoyl-sn-glycero-3-phosphate + ADP + H(+) [RHEA:43428]
  1-O-hexadecyl-sn-glycerol + ATP = 1-O-hexadecyl-sn-glycero-3-phosphate + ADP + H(+) [RHEA:41672]
  1-O-hexadecyl-2-acetyl-sn-glycerol + ATP = 1-O-hexadecyl-2-acetyl-sn-glycero-3-phosphate + ADP + H(+) [RHEA:41676]
  a 1-O-alkyl-sn-glycerol + ATP = a 1-O-alkyl-sn-glycero-3-phosphate + ADP + H(+) [RHEA:16937]
  1-O-alkyl-2-acyl-sn-glycerol + ATP = 1-O-alkyl-2-acyl-sn-glycero-3-phosphate + ADP + H(+) [RHEA:44072]
  1-O-hexadecyl-2-(9Z-octadecenoyl)-sn-glycerol + ATP = 1-O-hexadecyl-2-(9Z-octadecenoyl)-sn-glycero-3-phosphate + ADP + H(+) [RHEA:40407]
  1-O-hexadecyl-2-(5Z,8Z,11Z,14Z-eicosatetraenoyl)-sn-glycerol + ATP = 1-O-hexadecyl-2-(5Z,8Z,11Z,14Z-eicosatetraenoyl)-sn-glycero-3-phosphate + ADP + H(+) [RHEA:40403]
  1-hexadecanoyl-2-(9Z-octadecenoyl)-sn-glycerol + ATP = 1-hexadecanoyl-2-(9Z-octadecenoyl)-sn-glycero-3-phosphate + ADP + H(+) [RHEA:43416]
  2-(9Z-octadecenoyl)-glycerol + ATP = 2-(9Z-octadecenoyl)-sn-glycero-3-phosphate + ADP + H(+) [RHEA:63328]
  1,2-dihexadecanoyl-sn-glycerol + ATP = 1,2-dihexadecanoyl-sn-glycero-3-phosphate + ADP + H(+) [RHEA:63324]
Other members. Genes: ENSGACG00000004051.2 (G3NJ14), ENSGACG00000008951.2 (G3P2L8)
